Organism: Belnapia rosea. Proteins placed by automatic annotation (unreviewed entries).

Sub-pathway: glutaryl-CoA from L-lysine
Step 6 of 6: dihydrolipoyllysine-residue succinyltransferase (EC 2.3.1.61). Genes: SAMN04487779_102011 (A0A1G7AJT2)
  N(6)-[(R)-dihydrolipoyl]-L-lysyl-[protein] + succinyl-CoA = N(6)-[(R)-S(8)-succinyldihydrolipoyl]-L-lysyl-[protein] + CoA [RHEA:15213]

Pathway: L-lysine degradation via saccharopine pathway (amino-acid degradation) in Belnapia rosea.
